A KEGG organism pathway
Organism: Thermocrinis ruber (Prokaryotes > Bacteria > Aquificota > Thermocrinis)
Derived from the reference map by orthology, which does not show that the pathway is active here.

[Genes]
THERU_01495: preprotein translocase subunit SecY [K03076]
THERU_07265: preprotein translocase subunit SecE [K03073]
THERU_00270: protein export membrane protein [K03075]
THERU_01340: preprotein translocase subunit SecD [K03072]
THERU_08170: preprotein translocase subunit SecF [K03074]
THERU_01890: membrane protein [K03210]
THERU_00910: membrane protein [K03217]
THERU_04125: preprotein translocase subunit SecA [K03070; EC 7.4.2.8]
THERU_03520: signal recognition particle protein Srp54 [K03106; EC 3.6.5.4]
THERU_03610: cell division protein FtsY [K03110]
THERU_00545: arsenic transporter ATPase [K01551; EC 7.3.2.7, 7.3.-.-]
THERU_01770: preprotein translocase subunit TatA [K03116]
THERU_00010: preprotein translocase subunit TatA [K03117]
THERU_00015: preprotein translocase subunit TatC [K03118]
THERU_01570: signal peptidase [K03100; EC 3.4.21.89]
THERU_06975: peptidase A8 [K03101; EC 3.4.23.36]

This pathway is Protein export - Thermocrinis ruber.
KEGG pathway trd03060
Class: Genetic Information Processing > Folding, sorting and degradation
